A KEGG organism pathway
Organism: Drosophila sechellia (Eukaryotes > Animals > Insects > Diptera)
Derived from the reference map by orthology, which does not show that the pathway is active here.

## Reactions
- [Protein]-L-serine + UDP-N-acetyl-D-galactosamine => Tn antigen. UDP-N-acetyl-D-galactosamine + [Protein]-L-serine <=> UDP + Tn antigen (R05907, EC 2.4.1.41). Catalysed by polypeptide N-acetylgalactosaminyltransferase: 6605817, 6605818, Pgant8 (6605819), Pgant3 (6607943), Pgant1 (6609294), Pgant9 (6609480), Pgant6 (6610522), Pgant35A (6611268), 6612604, Pgant2 (6613243), Pgant5 (6613446), Pgant7 (6614872), 6621139, Pgant4 (6621140).
- Tn antigen => Thomsen-Friedenreich antigen. UDP-D-galactose + Tn antigen <=> UDP + Thomsen-Friedenreich antigen (R05908, EC 2.4.1.122). Catalysed by glycoprotein-N-acetylgalactosamine 3-beta-galactosyltransferase: 6605820, 6605821, 6608130, 6610246, 6610247, C1GalTA (6611762), 6613158, 6613160, 6613164, tgy (6614948).

## Compounds on the reference map, across all species
[Protein]-L-serine; Tn antigen; Thomsen-Friedenreich antigen; (Gal)1 (GalNAc)1 (GlcNAc)1 (Ser/Thr)1; Sialyl T antigen; (Gal)1 (GalNAc)1 (Neu5Ac)2 (Ser/Thr)1; (GalNAc)1 (GlcNAc)1 (Ser/Thr)1; (GalNAc)1 (GlcNAc)2 (Ser/Thr)1; (GalNAc)2 (Ser/Thr)1; (GalNAc)1 (GlcNAc)1 (Ser/Thr)1; (Gal)1 (GalNAc)1 (GlcNAc)1 (Ser/Thr)1; (GalNAc)2 (Ser/Thr)1; (Gal)1 (GalNAc)1 (Ser/Thr)1; Sialyl-Tn antigen; UDP-N-acetyl-D-galactosamine; (Gal)1 (GalNAc)1 (Neu5Ac)1 (Ser/Thr)1; (Gal)1 (GalNAc)1 (GlcNAc)1 (Ser/Thr)1

This pathway is Mucin type O-glycan biosynthesis - Drosophila sechellia.
KEGG pathway dse00512
Class: Metabolism > Glycan biosynthesis and metabolism

O-glycans are a class of glycans that modify serine or threonine residues of proteins. Biosynthesis of O-glycans starts from the transfer of N-acetylgalactosamine (GalNAc) to serine or threonine. The first GalNAc may be extended with sugars including galactose, N-acetylglucosamine, fucose, or sialic acid, but not mannose, glucose, or xylose. Depending on the sugars added, there are four common O-glycan core structures, cores 1 through 4, and an additional four, cores 5 though 8. Mucins are highly O-glycosylated glycoproteins ubiquitous in mucous secretions on cell surfaces and in body fluids. Mucin O-glycans can be branched, and many sugars or groups of sugars are antigenic. Important modifications of mucin O-glycans include O-acetylation of sialic acid and O-sulfation of galactose and N-acetylglucosamine.
